Organism: Homo sapiens

Predicted complexes listed under this subunit:
1. LSM8, SFPQ, LSM6, [this subunit], FHL2, SPHK2, PUF60, LSM2, LSM4 [Compleat, NetworkBlast]
2. GEMIN2, SNRPB, GEMIN4, SNRPE, SNRPD1, [this subunit], GEMIN5, GEMIN6, DDX20 [CFinder, Compleat]
3. SNRPB, CLNS1A, SNRPE, SNRPF, SNRPG, [this subunit], SNRPN, CENATAC, CMTR2, LSM10, TOE1 [hu.MAP2]
4. CASC3, EIF4A3, PTDSS1, MAGOH, [this subunit], NCBP1, ALYREF, UPF1, PYM1, NXF1, RBM8A [Compleat, NetworkBlast]
5. PRPF4, PRPF3, LSM8, SLC6A9, LSM6, [this subunit], SART3, MEPCE, SLTM, LSM7, LSM2, LSM4 [Compleat, NetworkBlast]
6. GEMIN2, SNRPA1, CLNS1A, SNRPE, SNRPF, SNRPG, [this subunit], BNIP2, SMN1, GEMIN5, DDX20 [Compleat, NetworkBlast]
7. PRPF4, PRPF3, LSM8, EIF6, LSM3, LSM6, [this subunit], SART3, MEPCE, LSM7, LSM2, LSM4, SRPRB [Compleat, NetworkBlast]
8. LSM1, PRPF4, PRPF3, LSM8, CKMT1A, LSM3, LSM6, [this subunit], SART3, RDH14, LSM7, LSM2, LSM4 [Compleat, NetworkBlast]
9. PRPF4, PRPF3, LSM8, EIF6, LSM6, [this subunit], SART3, MEPCE, LRRC3, LSM7, LSM2, RRP15, LSM4 [Compleat, NetworkBlast]
10. PRPF4, PRPF3, SRP72, LSM8, LSM3, LSM6, [this subunit], SART3, MEPCE, SRP68, LSM7, LSM2, LSM4 [Compleat, NetworkBlast]
11. LSM1, PRPF4, PRPF3, LSM8, LSM3, LSM6, [this subunit], ZBTB17, SART3, MEPCE, LSM7, LSM2, LSM4 [Compleat, NetworkBlast]
12. GEMIN2, SNRPA1, CLNS1A, SNRPE, SNRPF, SNRPG, [this subunit], NCBP1, SMN1, GEMIN5, RIC8A, DDX20 [Compleat, NetworkBlast]
13. PRPF4, PRPF3, LSM8, LSM3, LSM6, [this subunit], PICALM, SART3, MEPCE, PI4K2B, LSM7, LSM2, LSM4 [Compleat, NetworkBlast]
14. GEMIN2, SNRPA1, CLNS1A, SNRPE, SNRPF, SNRPG, [this subunit], LSM11, SMN1, GEMIN5, WDR77, DDX20 [Compleat, NetworkBlast]
15. GEMIN2, HNRNPR, SNRPA1, CLNS1A, SNRPE, SNRPF, SNRPG, [this subunit], SMN1, GEMIN5, DDX20, AGAP1 [Compleat, NetworkBlast]
16. LSM1, PRPF4, PRPF3, LSM8, LSM3, LSM6, [this subunit], SART3, MEPCE, SRBD1, LSM7, LSM2, RRP15, LSM4 [Compleat, NetworkBlast]
17. LSM1, PRPF4, SART1, PRPF3, LSM8, LSM3, LSM6, [this subunit], SART3, USP39, MEPCE, LSM7, LSM2, LSM4 [Compleat, NetworkBlast]
18. PRPF4, PRPF3, LSM8, EIF6, LSM3, LSM6, [this subunit], ZBTB17, SART3, MEPCE, LSM7, LSM2, RRP15, LSM4 [Compleat, NetworkBlast]
19. LSM1, PRPF4, PRPF3, LSM8, SNRPE, SNRPF, LSM3, LSM6, [this subunit], ZBTB17, SART3, LSM7, LSM2, LSM4 [Compleat, NetworkBlast]
20. PLPP1, LSM1, PRPF4, PRPF3, LSM8, LSM3, LSM6, [this subunit], SART3, MEPCE, KIRREL1, LSM7, LSM2, LSM4 [Compleat, NetworkBlast]
21. GEMIN2, SNRNP70, SNRPA, SNRPC, SNRPA1, ACTN1, SNRPE, SNRPF, SNRPG, [this subunit], RAC1, SMN1, DDX20 [Compleat, NetworkBlast]
22. GEMIN2, SNRNP70, SNRPA, SNRPC, SNRPA1, CLNS1A, SNRPE, SNRPF, SNRPG, [this subunit], SMN1, GEMIN5, DDX20 [Compleat, NetworkBlast]
23. GEMIN2, LSM1, PRPF4, PRPF3, LSM8, LSM3, LSM6, [this subunit], SNRPD3, SNRPN, CTBP1, SART3, LSM7, LSM5, LSM4 [Compleat, NetworkBlast]
24. LSM1, PRPF4, PRPF3, PFKFB2, LSM8, APEH, LSM3, LSM6, SNRPD1, [this subunit], TXNL4A, SART3, LSM7, LSM5, LSM4 [Compleat, NetworkBlast]
25. LSM1, PRPF3, LSM8, LSM3, LSM6, [this subunit], SNRPD3, SNRPN, TXNL4A, SART3, WDR88, ZMAT2, LSM7, LSM5, LSM4 [Compleat, NetworkBlast]
26. LSM1, PRPF4, PRPF3, LSM8, LSM3, LSM6, [this subunit], SNRPD3, SNRPN, TXNL4A, SART3, PRPF31, LSM7, LSM5, LSM4 [Compleat, NetworkBlast]
27. PRPF3, SF3B1, LSM8, LSM3, LSM6, [this subunit], SNRPD3, SNRPN, TXNL4A, SF3B2, DDB1, ZMAT2, KATNB1, LSM7, LSM4 [Compleat, NetworkBlast]
28. LSM1, PRPF4, PRPF3, LSM8, LSM3, LSM6, SNRPD1, [this subunit], SNRPD3, TXNL4A, SART3, PFKFB3, LSM7, LSM5, LSM4 [Compleat, NetworkBlast]
29. TCERG1, SNRNP70, SNRPC, SFPQ, U2AF2, NCBP2, SNRPD1, [this subunit], NCBP1, SF3A2, SF1, PRPF39, LUC7L, TRNAU1AP [Compleat, NetworkBlast]
30. TCERG1, SNRNP70, SNRPC, SNRPB, U2AF2, SNRPD1, [this subunit], SNRPD3, NCBP1, SF3A2, SF1, GIGYF2, PRPF39, LUC7L [Compleat, NetworkBlast]
31. GEMIN2, SNRNP70, SNRPA, SNRPC, SNRPA1, PTDSS1, SNRPE, SNRPF, SNRPG, [this subunit], NCBP1, SMN1, GEMIN5, DDX20 [Compleat, NetworkBlast]
32. SNRPA1, SNRPB, SNRPF, SNRPG, SNRPD1, [this subunit], SNRPD3, NCBP1, SF3A2, DDB1, SNRNP35, PCID2, PRPF39, LUC7L2 [Compleat, NetworkBlast]
33. TCERG1, SNRNP70, SNRPC, SNRPB, U2AF2, SNRPD1, [this subunit], SRSF2, SRSF1, SF3A2, SF1, PRPF39, LUC7L, TRNAU1AP [Compleat, NetworkBlast]
34. PRPF40A, SNRNP70, SNRPC, SNRPB, SFPQ, U2AF2, NCBP2, SNRPD1, [this subunit], NCBP1, SF1, PRPF39, TRNAU1AP, LUC7L2 [Compleat, NetworkBlast]
35. SNRNP70, SNRPC, SNRPA1, SNRPB, SNRPF, SNRPD1, [this subunit], SNRPD3, SRSF2, SUZ12, SF3A2, PRPF39, SRRM2, LUC7L2 [Compleat, NetworkBlast]
36. PRPF40A, SNRNP70, SNRPC, SNRPB, U2AF2, SNRPD1, [this subunit], SRSF2, EWSR1, SUZ12, SF1, PRPF39, TRNAU1AP, LUC7L2 [Compleat, NetworkBlast]
37. SYNCRIP, SNRPB2, SNRNP70, SNRPA, SNRPA1, SFPQ, SNRPE, SNRPG, SNRPD1, [this subunit], SNRPD3, KHDRBS1, ILF2, DYNC1H1, CMTR2, PRPF19 [hu.MAP2]
38. GEMIN2, SNRNP70, SNRPA, SNRPC, SNRPA1, CYP3A5, SNRPE, SNRPF, SNRPG, [this subunit], RNPS1, SMN1, GEMIN5, DDX20, SRRM2 [Compleat, NetworkBlast]
39. SNRNP200, PRPF6, CD2BP2, ECD, SNRNP70, SNRPC, SNRPB, APEX1, SNRPE, SNRPD1, [this subunit], SNRPD3, KGD4, PRPF8, SRRM1, SNRNP40, CRNKL1, CHCHD3, PRPF19, AAR2 [Havugimana2012]
40. CCDC88B, PRPF4, SART1, PRPF3, PQBP1, GGCT, SNRNP200, PRPF6, CD2BP2, SNRPB, SNRPE, SNRPG, LSM6, [this subunit], TXNL4A, SART3, USP39, LRRC47, PRPF31, SNRNP40, DDX23, TUT1 [hu.MAP2]
41. CCDC88B, PRPF4, SART1, PRPF3, PPIH, PQBP1, GGCT, WBP4, PRPF6, CD2BP2, SNRPB2, COIL, SNU13, [this subunit], TXNL4A, SART3, USP39, PSAPL1, MEPCE, PRPF31, SNRNP40, DDX23, TUT1 [hu.MAP2]
42. PRPF4, SART1, PRPF3, PLRG1, NUDT21, SF3B1, SMNDC1, PRPF6, CD2BP2, SNRPB2, SNRPA1, SNRPD1, [this subunit], SF3A3, SF3B2, SF3B3, SF3B4, SF3A2, SF3A1, CPSF6, USP39, PHF5A, PRPF31, SNRNP40, CCDC97, DDX23, SF3B5, SF3B6 [hu.MAP]
43. CCDC88B, LSM1, PRPF4, SART1, PRPF3, PPIH, AKAP7, PQBP1, GGCT, PRPF6, CD2BP2, LSM8, SNRPB2, SNRPB, CLNS1A, SNRPE, SNRPF, SNRPG, LSM3, LSM6, [this subunit], TXNL4A, SART3, USP39, PRPF31, SNRNP40, DDX23, TUT1, LSM2, LSM5, LSM4 [hu.MAP2]
44. CCDC88B, LSM1, PRPF4, SART1, PRPF3, PPIH, PQBP1, GGCT, PRPF6, CD2BP2, LSM8, SNRPB2, SNRPB, CLNS1A, SNRPE, SNRPF, SNRPG, LSM3, LSM6, [this subunit], TXNL4A, SART3, USP39, PRPF31, SNRNP40, DDX23, TUT1, AKAP7, LSM2, LSM5, LSM4 [hu.MAP2]
45. GEMIN2, PPIH, AKAP7, HTATSF1, SNUPN, SNRPB2, SNRPA, SNRPC, SNRPB, CLNS1A, GEMIN4, SNRPE, SNRPF, SNRPD1, [this subunit], SNRPD3, SNRPN, LSM11, SF3A3, SF3B3, SF3B4, SF3A2, SF3A1, ZRSR2, SNRNP35, SMN1, SNRNP48, DDX46, PHF5A, DDX42, CMTR2, PDCD7, GPATCH11, GEMIN5, SNRNP27, GEMIN6, LSM10, CCDC97, TOE1, RNPC3, TGS1, SNRNP25, SF3B5, SLC4A1AP, GEMIN7, PRKRIP1, GEMIN8, ZMAT5, DDX20, SF3B6, STRAP, PAXBP1 [hu.MAP3]
46. GEMIN2, PPIH, HTATSF1, SNUPN, SNRPB2, SNRPA, SNRPC, SNRPB, CLNS1A, GEMIN4, SNRPE, SNRPF, SNRPD1, [this subunit], SNRPD3, SNRPN, LSM11, SF3A3, SF3B3, SF3B4, SF3A2, SF3A1, ZRSR2, SNRNP35, SMN1, SNRNP48, DDX46, PHF5A, DDX42, CMTR2, PDCD7, GPATCH11, GEMIN5, SNRNP27, GEMIN6, LSM10, CCDC97, TOE1, RNPC3, TGS1, SNRNP25, SF3B5, SLC4A1AP, GEMIN7, PRKRIP1, GEMIN8, AKAP7, ZMAT5, DDX20, SF3B6, STRAP, PAXBP1 [hu.MAP3]
47. PRMT5, GEMIN2, PRPF4, SART1, PRPF3, PPIH, AKAP7, HTATSF1, PQBP1, WBP4, PRPF6, SNUPN, CD2BP2, LSM8, SNRPB2, SNRPA, SNRPC, SNRPA1, SNRPB, COIL, CLNS1A, SNU13, GEMIN4, SNRPE, SNRPF, SNRPG, LSM3, SNRPD1, [this subunit], SNRPD3, SNRPN, LSM11, TXNL4A, SF3A3, IK, SART3, SF3B3, SF3B4, SF3A2, SF3A1, ZRSR2, SNRNP35, SMN1, USP39, SNRNP48, DDX46, PHF5A, CENATAC, CMTR2, ZGPAT, PDCD7, GPATCH11, GEMIN5, SNRNP27, PRPF31, GEMIN6, LSM10, CCDC97, TOE1, RNPC3, TGS1, WDR77, RIOK1, RBM42, DDX23, SNRNP25, SF3B5, SLC4A1AP, TUT1, GEMIN7, PRKRIP1, GEMIN8, TFIP11, ZMAT5, DDX20, LSM2, SF3B6, STRAP, PAXBP1 [hu.MAP3]
48. PRMT5, GEMIN2, PRPF4, SART1, PRPF3, PPIH, HTATSF1, PQBP1, WBP4, PRPF6, SNUPN, CD2BP2, LSM8, SNRPB2, SNRPA, SNRPC, SNRPA1, SNRPB, COIL, CLNS1A, SNU13, GEMIN4, SNRPE, SNRPF, SNRPG, LSM3, SNRPD1, [this subunit], SNRPD3, SNRPN, LSM11, TXNL4A, SF3A3, IK, SART3, SF3B3, SF3B4, SF3A2, SF3A1, ZRSR2, SNRNP35, SMN1, USP39, SNRNP48, DDX46, PHF5A, CENATAC, CMTR2, ZGPAT, PDCD7, GPATCH11, GEMIN5, SNRNP27, PRPF31, GEMIN6, LSM10, CCDC97, TOE1, RNPC3, TGS1, WDR77, RIOK1, RBM42, DDX23, SNRNP25, SF3B5, SLC4A1AP, TUT1, GEMIN7, PRKRIP1, GEMIN8, AKAP7, TFIP11, ZMAT5, DDX20, LSM2, SF3B6, STRAP, PAXBP1 [hu.MAP3]
49. PRMT5, GEMIN2, LSM1, PRPF4, SART1, PRPF3, PPIH, AKAP7, HTATSF1, WBP4, SNRNP200, PRPF6, SNUPN, CD2BP2, LSM8, ECD, SNRPB2, SNRPA, SNRPC, SNRPA1, SNRPB, COIL, CLNS1A, SNU13, GEMIN4, SNRPE, SNRPF, SNRPG, LSM3, LSM6, SNRPD1, [this subunit], SNRPD3, SNRPN, LSM11, TXNL4A, SF3A3, IK, SART3, EFTUD2, SF3B3, SF3B4, SF3A2, SF3A1, ZRSR2, SNRNP35, SMN1, USP39, EAPP, SNRNP48, PRPF8, DDX46, PHF5A, PATL1, CENATAC, DDX42, CMTR2, ZGPAT, PDCD7, GPATCH11, ZNF511, GEMIN5, SNRNP27, PRPF31, GEMIN6, LSM10, TMCO6, SNRNP40, CCDC97, TOE1, RSRC1, RNPC3, TGS1, WDR77, RIOK1, RBM42, DDX23, SNRNP25, SF3B5, SLC4A1AP, TUT1, GEMIN7, PRKRIP1, GEMIN8, NCDN, TFIP11, ZMAT5, DDX20, LSM7, AAR2, LSM2, SF3B6, STRAP, LSM5, LSM4, PAXBP1, TSSC4 [hu.MAP3]
50. PRMT5, GEMIN2, LSM1, PRPF4, SART1, PRPF3, PPIH, HTATSF1, WBP4, SNRNP200, PRPF6, SNUPN, CD2BP2, LSM8, ECD, SNRPB2, SNRPA, SNRPC, SNRPA1, SNRPB, COIL, CLNS1A, SNU13, GEMIN4, SNRPE, SNRPF, SNRPG, LSM3, LSM6, SNRPD1, [this subunit], SNRPD3, SNRPN, LSM11, TXNL4A, SF3A3, IK, SART3, EFTUD2, SF3B3, SF3B4, SF3A2, SF3A1, ZRSR2, SNRNP35, SMN1, USP39, EAPP, SNRNP48, PRPF8, DDX46, PHF5A, PATL1, CENATAC, DDX42, CMTR2, ZGPAT, PDCD7, GPATCH11, ZNF511, GEMIN5, SNRNP27, PRPF31, GEMIN6, LSM10, TMCO6, SNRNP40, CCDC97, TOE1, RSRC1, RNPC3, TGS1, WDR77, RIOK1, RBM42, DDX23, SNRNP25, SF3B5, SLC4A1AP, TUT1, GEMIN7, PRKRIP1, GEMIN8, AKAP7, NCDN, TFIP11, ZMAT5, DDX20, LSM7, AAR2, LSM2, SF3B6, STRAP, LSM5, LSM4, PAXBP1, TSSC4 [hu.MAP3]

Subunit: SNRPD2